Organism: Solanum tuberosum
Source: MapMan bin assignment (Mercator4 v7, UniTato)

Genes assigned to this bin (2):
- Soltu.DM.11G006190
- Soltu.DM.05G025890

MapMan bin: Nutrient uptake > other micronutrient homeostasis > copper > copper chaperone *(ATX1/CCH)
Identifier: 25.5.1.5
Parent bin: Nutrient uptake > other micronutrient homeostasis > copper
